EMBL GEMs Thermoleophilum album ATCC 35263: TCA cycle
Organism: Thermoleophilum album ATCC 35263
3 reactions and 3 genes.
The model file names no subsystems; reactions are grouped by the subsystem or pathway that their identifiers have in BiGG, VMH, KEGG or MetaCyc, so a group may be only a fragment of its pathway.

- 2-Oxoglutarate + CoA + H+ + Oxidized ferredoxin → CO2 + Succinyl-CoA + Reduced ferredoxin in the cytosol. 2-oxoglutarate synthase (rev) (EC 1.2.7.3), no gene assigned.
- ATP + Bicarbonate + Pyruvate → ADP + H+ + Oxaloacetate + Phosphate in the cytosol. Pyruvate carboxylase (EC 6.4.1.1), encoded by WP_093116676.1 or WP_093118934.1.
- NAD+ + Dihydrolipoamide → H+ + NADH + Lipoamide in the cytosol. Pyruvate dehydrogenase (dihydrolipoamide dehydrogenase) reversible (EC 1.8.1.4), encoded by WP_093116069.1.

Genes: WP_093116676.1, WP_093118934.1, WP_093116069.1